Organism: Rhodovulum marinum. Proteins placed by automatic annotation (unreviewed entries).

Sub-pathway: S-adenosylmethioninamine from S-adenosyl-L-methionine
Step 1 of 1: adenosylmethionine decarboxylase (EC 4.1.1.50). Genes: speH (EV662_106132, A0A4V2SQZ9)
  S-adenosyl-L-methionine + H(+) = S-adenosyl 3-(methylsulfanyl)propylamine + CO2 [RHEA:15981]

Pathway: S-adenosylmethioninamine biosynthesis (amine and polyamine biosynthesis) in Rhodovulum marinum.
